One subsystem of AGORA2 Bacillus testis DSM 101190, a genome-scale metabolic model of Bacillus testis DSM 101190, version 2.01: 6 reactions and 15 genes.

1. N-acetylglutamate synthase, EC 2.3.1.1
   Acetyl-CoA + L-glutamate -> N-acetyl-L-glutamate(2-) + CoA + H+  (cytosol)
   Genes: BN1765_RS06225 or (BN1765_RS07065 or BN1765_RS10470 or BN1765_RS10690 or BN1765_RS16775 or BN1765_RS18715 or BN1765_RS08520 or BN1765_RS03770 or BN1765_RS10605)

2. N-acetyl-g-glutamyl-phosphate reductase, EC 1.2.1.38
   2-acetamido-5-oxopentanoate + NADP+ + phosphate <-> N-acetyl-L-gamma-glutamyl phosphate(3-) + H+ + NADPH  (cytosol)
   Genes: BN1765_RS06220

3. Arginase, EC 3.5.3.1
   L-arginine + H2O -> Ornithine + Urea  (cytosol)
   Genes: BN1765_RS02445

4. ornithine carbamoyltransferase, EC 2.1.3.3
   Carbamoyl phosphate + Ornithine <-> L-citrulline + H+ + phosphate  (cytosol)
   Genes: BN1765_RS06250 or BN1765_RS06695

5. L-Glutamate 5-Semialdehyde Dehydratase (Spontaneous)
   L-Glutamate 5-semialdehyde -> 1-Pyrroline-5-carboxylate + H2O + H+  (cytosol)

6. Spermidine Synthase, EC 2.5.1.16
   S-Adenosylmethioninamine + Putrescine -> 5-Methylthioadenosine + H+ + Spermidine  (cytosol)
   Genes: BN1765_RS04480 or BN1765_RS19215

Genes: BN1765_RS06225, BN1765_RS07065, BN1765_RS10470, BN1765_RS10690, BN1765_RS16775, BN1765_RS18715, BN1765_RS08520, BN1765_RS03770, BN1765_RS10605, BN1765_RS06220, BN1765_RS02445, BN1765_RS06250, BN1765_RS06695, BN1765_RS04480, BN1765_RS19215

Subsystem: Urea cycle